A KEGG organism pathway
Organism: Mycoplasma aquilae (Prokaryotes > Bacteria > Mycoplasmatota > Mycoplasma)
The steps and any description are KEGG's general ones. This genome's genes are matched to them by orthology.
Only part of this genome's gene assignments is listed here.

Genes
* ligA (ACM0IS_00315): DNA ligase (NAD+) [K01972; EC 6.5.1.2]
* dnaE (ACM0IS_02075): DNA polymerase III subunit alpha [K02337; EC 2.7.7.7]
* dnaX (ACM0IS_03110): DNA polymerase III subunit gamma/tau [K02343; EC 2.7.7.7]

This pathway is Mismatch repair - Mycoplasma aquilae.
KEGG pathway maql03430
Class: Genetic Information Processing > Replication and repair

DNA mismatch repair (MMR) is a highly conserved biological pathway that plays a key role in maintaining genomic stability. MMR corrects DNA mismatches generated during DNA replication, thereby preventing mutations from becoming permanent in dividing cells. MMR also suppresses homologous recombination and was recently shown to play a role in DNA damage signaling. Defects in MMR are associated with genome-wide instability, predisposition to certain types of cancer including HNPCC, resistance to certain chemotherapeutic agents, and abnormalities in meiosis and sterility in mammalian systems. The Escherichia coli MMR pathway has been extensively studied and is well characterized. In E. coli, the mismatch-activated MutS-MutL-ATP complex licenses MutH to incise the nearest unmethylated GATC sequence. UvrD and an exonuclease generate a gap. This gap is filled by pol III and DNA ligase. The GATC sites are then methylated by Dam. Several human MMR proteins have been identified based on their homology to E. coli MMR proteins. These include human homologs of MutS and MutL. Although E. coli MutS and MutL proteins are homodimers, human MutS and MutL homologs are heterodimers. The role of hemimethylated dGATC sites as a signal for strand discrimination is not conserved from E. coli to human. Human MMR is presumed to be nick-directed in vivo, and is thought to discriminate daughter and template strands using a strand-specific nick.
